Gut microbiome atlas model msp_0201: Peptidoglycan biosynthesis
Organism: Akkermansia sp. KLE1605 (metagenomic species pangenome msp_0201)
8 reactions.
The model file names no subsystems; reactions are grouped by the subsystem or pathway that their identifiers have in BiGG, VMH, KEGG or MetaCyc, so a group may be only a fragment of its pathway.

1. UDP-N-acetylmuramoyl-L-alanyl-D-glutamyl-L-lysine:alanyl-D-alanine (rxn03140), EC 6.3.2.10
   ATP + Ala-Ala + UDP-N-acetylmuramoyl-L-alanyl-D-glutamyl-L-lysine -> ADP + Phosphate + H+ + UDP-N-acetylmuramoyl-L-alanyl-D-glutamyl-L-lysyl-D-alanyl-D-alanine  (cytosol)

2. UDP-N-acetylmuramoyl-L-alanyl-D-glutamyl-L-lysine:alanyl-D-alanine (rxn03141), EC 6.3.2.10
   ATP + Ala-Ala + UDP-N-acetylmuramoyl-L-alanyl-gamma-D-glutamyl-L-lysine -> ADP + Phosphate + H+ + UDPMurAc(oyl-L-Ala-D-gamma-Glu-L-Lys-D-Ala-D-Ala)  (cytosol)

3. UDPMurAc(oyl-L-Ala-D-gamma-Glu-L-Lys-D-Ala-D-Ala):undecaprenyl- (rxn03903), EC 2.7.8.13
   Undecaprenylphosphate + UDPMurAc(oyl-L-Ala-D-gamma-Glu-L-Lys-D-Ala-D-Ala) <-> UMP + MurAc(oyl-L-Ala-D-gamma-Glu-L-Lys-D-Ala-D-Ala)-diphospho- undecaprenol  (cytosol)

4. UDPMurAc(oyl-L-Ala-D-gamma-Glu-L-Lys-D-Ala-D-Ala):undecaprenyl- (rxn03904), EC 2.7.8.13
   Undecaprenylphosphate + UDP-N-acetylmuramoyl-L-alanyl-D-glutamyl-6-carboxy-L-lysyl-D-alanyl- D-alanine <-> UMP + Undecaprenyl-diphospho-N-acetylmuramoyl-L-alanyl-D-glutamyl-meso-2-6-diaminopimeloyl-D-alanyl-D-alanine  (cytosol)

5. UDP-N-acetylglucosamine-N-acetylmuramyl-(pentapeptide)pyrophosphoryl-undecaprenol N-acetylglucosamine transferase (rxn03408), EC 2.4.1.227
   UDP-N-acetylglucosamine + Undecaprenyl-diphospho-N-acetylmuramoyl-L-alanyl-D-glutamyl-meso-2-6-diaminopimeloyl-D-alanyl-D-alanine <-> UDP + Undecaprenyl-diphospho-N-acetylmuramoyl--N-acetylglucosamine-L-ala-D-glu-meso-2-6-diaminopimeloyl-D-ala-D-ala  (cytosol)

6. UDP-N-acetylglucosamine-N-acetylmuramyl-(pentapeptide)pyrophosphoryl-undecaprenol N-acetylglucosamine transferase (rxn03933), EC 2.4.1.227
   UDP-N-acetylglucosamine + MurAc(oyl-L-Ala-D-gamma-Glu-L-Lys-D-Ala-D-Ala)-diphospho- undecaprenol <-> UDP + Undecaprenyl-diphospho-N-acetylmuramoyl-(N-acetylglucosamine)-L-alanyl-gamma-D-glutamyl-L-lysyl-D-alanyl-D-alanine  (cytosol)

7. Undecaprenyl-diphospho-N-acetylmuramoyl-(N-acetylglucosamine)- (rxn03407), EC 6.3.1.2
   ATP + NH3 + Undecaprenyl-diphospho-N-acetylmuramoyl-(N-acetylglucosamine)-L-alanyl-gamma-D-glutamyl-L-lysyl-D-alanyl-D-alanine -> ADP + Phosphate + H+ + Undecaprenyl-diphospho-N-acetylmuramoyl-(N-acetylglucosamine)-L-alanyl-D-isoglutaminyl-L-lysyl-D-alanyl-D-alanine  (cytosol)

8. Undecaprenyl-diphosphate phosphohydrolase (rxn03901), EC 3.6.1.27
   H2O + Bactoprenyl diphosphate -> Phosphate + H+ + Undecaprenylphosphate  (cytosol)